# D-Amino acid metabolism - Odocoileus virginianus (white-tailed deer)
KEGG pathway ovr00470
Organism: Odocoileus virginianus (white-tailed deer) (Eukaryotes > Animals > Mammals > Artiodactyla)
Genes are placed on KEGG's reference pathway by orthology. The organism may not use every step.
Class: Metabolism > Metabolism of other amino acids

## Reactions
cis-4-Hydroxy-D-proline => 1-Pyrroline-4-hydroxy-2-carboxylate. cis-4-Hydroxy-D-proline + Oxygen <=> 1-Pyrroline-4-hydroxy-2-carboxylate + Hydrogen peroxide (R04221, EC 1.4.3.3). Catalysed by D-amino-acid oxidase: DAO (110126409).
D-Ornithine => 5-Amino-2-oxopentanoic acid. D-Ornithine + H2O + Oxygen <=> 5-Amino-2-oxopentanoic acid + Ammonia + Hydrogen peroxide (R02457, EC 1.4.3.3). Catalysed by D-amino-acid oxidase: DAO.
D-Arginine => 5-Guanidino-2-oxopentanoate. D-Arginine + H2O + Oxygen <=> 5-Guanidino-2-oxopentanoate + Ammonia + Hydrogen peroxide (R02923, EC 1.4.3.3). Catalysed by D-amino-acid oxidase: DAO.
D-Aspartate => Oxaloacetate. D-Aspartate + H2O + Oxygen <=> Oxaloacetate + Ammonia + Hydrogen peroxide (R00359, EC 1.4.3.1). Catalysed by D-aspartate oxidase: DDO (110135362).
D-Glutamine => D-Glutamate. D-Glutamine + H2O <=> D-Glutamate + Ammonia (R01579, EC 3.5.1.2). Catalysed by glutaminase: GLS2 (110131471), GLS (110142374).
L-Serine <=> D-Serine (R00589, EC 5.1.1.18). Catalysed by serine racemase: SRR (110147964).
D-Proline => 1-Pyrroline-2-carboxylate. D-Proline + Oxygen <=> 1-Pyrroline-2-carboxylate + Hydrogen peroxide (R02894, EC 1.4.3.3). Catalysed by D-amino-acid oxidase: DAO.
